Organism: Lactococcus hircilactis. Proteins placed by automatic annotation (unreviewed entries).

Member: glucuronate isomerase (EC 5.3.1.12). Genes: uxaC (GHI93_12565, A0A7X1ZA96)
  aldehydo-D-galacturonate = keto-D-tagaturonate [RHEA:27702]
  D-glucuronate = D-fructuronate [RHEA:13049]

Pathway: pentose and glucuronate interconversion (carbohydrate metabolism) in Lactococcus hircilactis.
